Glyoxylate cycle in Pseudomonas sihuiensis

Class: Carbohydrate metabolism. Proteins placed by automatic annotation (unreviewed entries).

Sub-pathway: (S)-malate from isocitrate
Step 2 of 2: malate synthase (EC 2.3.3.9). Genes: glcB (SAMN05216363_3332, A0A1H2MH38), glcB (SAMN05216363_4158, A0A1H2MVY7)
  glyoxylate + acetyl-CoA + H2O = (S)-malate + CoA + H(+) [RHEA:18181]
